Acetyl-CoA biosynthesis in Arthrobacter cheniae

Class: Metabolic intermediate biosynthesis. Proteins placed by automatic annotation (unreviewed entries).

Sub-pathway: acetyl-CoA from acetate
Step 1 of 2: acetate kinase (EC 2.7.2.1). Genes: ackA (D6T63_09345, A0A3A5MEK8)
  acetate + ATP = acetyl phosphate + ADP [RHEA:11352]
Step 2 of 2: phosphate acetyltransferase (EC 2.3.1.8). Genes: D6T63_09340 (A0A3A5MBW8)
  acetyl-CoA + phosphate = acetyl phosphate + CoA [RHEA:19521]
